MapMan bin: Chromatin organisation > histone chaperone activities > HIRA histone chaperone complex > component UBN
Species: Spirodela polyrhiza
Database: MapMan bin assignment (MapMan store resource 545)
Identifier: 12.2.3.2
Parent bin: Chromatin organisation > histone chaperone activities > HIRA histone chaperone complex

Genes assigned to this bin (1):
- spipo13g0012500
